Organism: Methanocorpusculum labreanum Z. Proteins placed by automatic annotation (unreviewed entries).

Sub-pathway: 2-oxobutanoate from pyruvate
Step 1 of 3: (R)-citramalate synthase (EC 2.3.3.21). Genes: cimA (Mlab_0604, A2SR22)
  pyruvate + acetyl-CoA + H2O = (3R)-citramalate + CoA + H(+) [RHEA:19045]

Sub-pathway: L-isoleucine from 2-oxobutanoate
Step 1 of 4: acetolactate synthase (EC 2.2.1.6). Genes: Mlab_0605 (A2SR23), Mlab_0606 (A2SR24)
  2 pyruvate + H(+) = (2S)-2-acetolactate + CO2 [RHEA:25249]
Step 2 of 4: ketol-acid reductoisomerase (NADP(+)) (EC 1.1.1.86); ketol-acid reductoisomerase [NAD(P)(+)] (EC 1.1.1.383). Genes: ilvC (Mlab_0019, A2SPE1)
  (2R)-2,3-dihydroxy-3-methylbutanoate + NADP(+) = (2S)-2-acetolactate + NADPH + H(+) [RHEA:22068]
  (2R,3R)-2,3-dihydroxy-3-methylpentanoate + NADP(+) = (S)-2-ethyl-2-hydroxy-3-oxobutanoate + NADPH + H(+) [RHEA:13493]
Step 3 of 4: dihydroxy-acid dehydratase (EC 4.2.1.9). Genes: ilvD (Mlab_0613, A2SR31)
  (2R)-2,3-dihydroxy-3-methylbutanoate = 3-methyl-2-oxobutanoate + H2O [RHEA:24809]
  (2R,3R)-2,3-dihydroxy-3-methylpentanoate = (S)-3-methyl-2-oxopentanoate + H2O [RHEA:27694]
Step 4 of 4: branched-chain-amino-acid transaminase (EC 2.6.1.42). Genes: ilvE (Mlab_0476, A2SQP4)
  L-leucine + 2-oxoglutarate = 4-methyl-2-oxopentanoate + L-glutamate [RHEA:18321]
  L-isoleucine + 2-oxoglutarate = (S)-3-methyl-2-oxopentanoate + L-glutamate [RHEA:24801]
  L-valine + 2-oxoglutarate = 3-methyl-2-oxobutanoate + L-glutamate [RHEA:24813]

Pathway: L-isoleucine biosynthesis (amino-acid biosynthesis) in Methanocorpusculum labreanum Z.
